Regulon: Seita.9G069700 targets
Species: Setaria italica
Database: PlantRegMap
Method: promoter scan with the factor's binding motif, no further support

Genes with the motif in their promoter (411):
Seita.1G006200 Seita.1G013400 Seita.1G019300 Seita.1G023100 Seita.1G035300 Seita.1G050200 Seita.1G050800 Seita.1G051200 Seita.1G051900 Seita.1G058300 Seita.1G067000 Seita.1G075000 Seita.1G086300 Seita.1G089500 Seita.1G108600 Seita.1G114800 Seita.1G123800 Seita.1G127300 Seita.1G127400 Seita.1G136200 Seita.1G139400 Seita.1G139700 Seita.1G141400 Seita.1G142200 Seita.1G162900
Seita.1G163900 Seita.1G164700 Seita.1G165400 Seita.1G171700 Seita.1G173800 Seita.1G191400 Seita.1G195500 Seita.1G200200 Seita.1G209700 Seita.1G214600 Seita.1G221400 Seita.1G222800 Seita.1G224500 Seita.1G224800 Seita.1G257700 Seita.1G261400 Seita.1G279600 Seita.1G280700 Seita.1G307900 Seita.1G313100 Seita.1G321700 Seita.1G324300 Seita.1G328000 Seita.1G348200 Seita.1G350900
Seita.2G001600 Seita.2G001700 Seita.2G006500 Seita.2G009100 Seita.2G026400 Seita.2G043900 Seita.2G045900 Seita.2G057700 Seita.2G062200 Seita.2G075900 Seita.2G084600 Seita.2G094300 Seita.2G095600 Seita.2G099800 Seita.2G105300 Seita.2G127700 Seita.2G130800 Seita.2G135000 Seita.2G138400 Seita.2G143300 Seita.2G145800 Seita.2G146500 Seita.2G146600 Seita.2G146900 Seita.2G153100
Seita.2G153200 Seita.2G173400 Seita.2G175800 Seita.2G181300 Seita.2G184700 Seita.2G191100 Seita.2G197100 Seita.2G198800 Seita.2G203400 Seita.2G229100 Seita.2G231500 Seita.2G235500 Seita.2G265700 Seita.2G284500 Seita.2G289200 Seita.2G290400 Seita.2G324100 Seita.2G324200 Seita.2G334100 Seita.2G340100 Seita.2G341100 Seita.2G344000 Seita.2G345200 Seita.2G351700 Seita.2G360100
Seita.2G369600 Seita.2G370200 Seita.2G381900 Seita.2G383400 Seita.2G390300 Seita.2G393600 Seita.2G403600 Seita.2G409600 Seita.2G416700 Seita.2G421900 Seita.2G423200 Seita.2G428700 Seita.2G431700 Seita.2G441500 Seita.2G441700 Seita.2G442600 Seita.3G009600 Seita.3G029800 Seita.3G033300 Seita.3G033400 Seita.3G038500 Seita.3G040300 Seita.3G045000 Seita.3G048200 Seita.3G050600
Seita.3G063300 Seita.3G064700 Seita.3G090800 Seita.3G098900 Seita.3G110200 Seita.3G117100 Seita.3G119100 Seita.3G119400 Seita.3G133600 Seita.3G148400 Seita.3G149500 Seita.3G163800 Seita.3G163900 Seita.3G184200 Seita.3G196400 Seita.3G200900 Seita.3G208000 Seita.3G221100 Seita.3G227600 Seita.3G229100 Seita.3G229600 Seita.3G244200 Seita.3G247000 Seita.3G257900 Seita.3G276100
Seita.3G276500 Seita.3G277500 Seita.3G278400 Seita.3G300300 Seita.3G300600 Seita.3G311900 Seita.3G316600 Seita.3G333000 Seita.3G335700 Seita.3G340700 Seita.3G345500 Seita.3G364000 Seita.3G384600 Seita.3G393300 Seita.3G400900 Seita.3G402000 Seita.3G405700 Seita.3G408400 Seita.4G000400 Seita.4G034700 Seita.4G038100 Seita.4G043500 Seita.4G046900 Seita.4G049900 Seita.4G056200
Seita.4G068800 Seita.4G068900 Seita.4G071500 Seita.4G087800 Seita.4G110700 Seita.4G112600 Seita.4G119600 Seita.4G131500 Seita.4G151700 Seita.4G153100 Seita.4G159300 Seita.4G162800 Seita.4G164100 Seita.4G165400 Seita.4G170100 Seita.4G190200 Seita.4G205000 Seita.4G205100 Seita.4G210300 Seita.4G211600 Seita.4G217400 Seita.4G227200 Seita.4G248800 Seita.4G258400 Seita.4G261500
Seita.4G292500 Seita.5G005500 Seita.5G012500 Seita.5G019900 Seita.5G020000 Seita.5G020700 Seita.5G026100 Seita.5G034100 Seita.5G040800 Seita.5G042000 Seita.5G045200 Seita.5G046500 Seita.5G048200 Seita.5G051100 Seita.5G065900 Seita.5G092100 Seita.5G094200 Seita.5G115600 Seita.5G124400 Seita.5G136200 Seita.5G142500 Seita.5G143200 Seita.5G152100 Seita.5G201600 Seita.5G216900
Seita.5G222400 Seita.5G228600 Seita.5G243000 Seita.5G251800 Seita.5G263500 Seita.5G268300 Seita.5G284000 Seita.5G284100 Seita.5G289200 Seita.5G292600 Seita.5G295000 Seita.5G301300 Seita.5G301900 Seita.5G302000 Seita.5G305000 Seita.5G310700 Seita.5G318700 Seita.5G326000 Seita.5G329100 Seita.5G343400 Seita.5G409600 Seita.5G417200 Seita.5G436900 Seita.5G438700 Seita.5G457700
Seita.6G002500 Seita.6G018000 Seita.6G019300 Seita.6G021900 Seita.6G030700 Seita.6G055200 Seita.6G059000 Seita.6G060600 Seita.6G062000 Seita.6G071400 Seita.6G079300 Seita.6G090500 Seita.6G092600 Seita.6G107000 Seita.6G136500 Seita.6G137700 Seita.6G149300 Seita.6G150300 Seita.6G159800 Seita.6G167000 Seita.6G173000 Seita.6G185900 Seita.6G186000 Seita.6G187900 Seita.6G190700
Seita.6G213800 Seita.6G213900 Seita.7G001600 Seita.7G030900 Seita.7G037900 Seita.7G048800 Seita.7G050900 Seita.7G058400 Seita.7G073100 Seita.7G093200 Seita.7G093600 Seita.7G106400 Seita.7G109700 Seita.7G112400 Seita.7G125200 Seita.7G126000 Seita.7G142000 Seita.7G150700 Seita.7G157600 Seita.7G157700 Seita.7G170700 Seita.7G172700 Seita.7G194500 Seita.7G200400 Seita.7G202700
Seita.7G203300 Seita.7G233900 Seita.7G234000 Seita.7G236200 Seita.7G238300 Seita.7G239500 Seita.7G261300 Seita.7G271800 Seita.7G274600 Seita.7G286200 Seita.7G286300 Seita.7G305600 Seita.7G319300 Seita.7G329200 Seita.7G334300 Seita.8G005200 Seita.8G010600 Seita.8G015300 Seita.8G022800 Seita.8G035300 Seita.8G039800 Seita.8G074500 Seita.8G091000 Seita.8G118500 Seita.8G133700
Seita.8G137900 Seita.8G141300 Seita.8G144800 Seita.8G152600 Seita.8G160300 Seita.8G164300 Seita.8G176500 Seita.8G189900 Seita.8G190100 Seita.8G202200 Seita.8G218300 Seita.8G227900 Seita.8G248300 Seita.8G251900 Seita.8G252300 Seita.9G000700 Seita.9G007900 Seita.9G009000 Seita.9G015200 Seita.9G029500 Seita.9G034100 Seita.9G039300 Seita.9G041000 Seita.9G054500 Seita.9G065100
Seita.9G065200 Seita.9G068000 Seita.9G090400 Seita.9G096800 Seita.9G107200 Seita.9G146300 Seita.9G146700 Seita.9G158100 Seita.9G158200 Seita.9G163700 Seita.9G171700 Seita.9G185400 Seita.9G188700 Seita.9G188900 Seita.9G189300 Seita.9G198600 Seita.9G231200 Seita.9G238300 Seita.9G241200 Seita.9G245900 Seita.9G257400 Seita.9G259500 Seita.9G259600 Seita.9G264500 Seita.9G268900
Seita.9G276400 Seita.9G291300 Seita.9G306200 Seita.9G306800 Seita.9G320600 Seita.9G325800 Seita.9G344400 Seita.9G350800 Seita.9G353300 Seita.9G356900 Seita.9G377700 Seita.9G382000 Seita.9G386700 Seita.9G398500 Seita.9G415000 Seita.9G423500 Seita.9G461300 Seita.9G464700 Seita.9G471300 Seita.9G471500 Seita.9G474200 Seita.9G474700 Seita.9G476800 Seita.9G477300 Seita.9G490800
Seita.9G526900 Seita.9G535000 Seita.9G536200 Seita.9G536300 Seita.9G544200 Seita.9G561500 Seita.9G561700 Seita.9G570800 Seita.9G571500 Seita.J009300 Seita.J026600
